Cnr2
Organism: Mus musculus (translated from human by orthology)
Evidence: text mining, prediction, high-throughput screens or automatic expansion of pathway diagrams; not curated as such by hand
Identifier: P47936
Protein name: Cannabinoid receptor 2

Text-mined or predicted regulation:
- E2f1 (Transcription factor E2F1) regulates transcription of Cnr2 [PAZAR, DoRothEA confidence D; PMID 21310950]
- Tal1 (T-cell acute lymphocytic leukemia protein 1 homolog) regulates transcription of Cnr2 [PAZAR, DoRothEA confidence D; PMID 21795385]
- Transcription factors without a cited paper, each regulates transcription of Cnr2: Cebpa, Ctcf, Egr1, Ets1, Fos, Gata3, Hnf4a, Stat1 [PAZAR, DoRothEA confidence D]; Kmt2b [ReMap, DoRothEA confidence D]